Fatty acid beta-oxidation in Ananas comosus

Class: Lipid metabolism. Proteins placed by automatic annotation (unreviewed entries).

Member: enoyl-CoA hydratase (EC 4.2.1.17); 3-hydroxybutyryl-CoA epimerase (EC 5.1.2.3); Delta(3)-Delta(2)-enoyl-CoA isomerase (EC 5.3.3.8). Genes: LOC109716412 (A0A6P5FWN0), LOC109720513 (A0A6P5G3V0), LOC109728106 (A0A6P5HK04)
  a (3S)-3-hydroxyacyl-CoA = a (2E)-enoyl-CoA + H2O [RHEA:16105]
  a 4-saturated-(3S)-3-hydroxyacyl-CoA = a (3E)-enoyl-CoA + H2O [RHEA:20724]
  (3S)-3-hydroxybutanoyl-CoA = (3R)-3-hydroxybutanoyl-CoA [RHEA:21760]
  a (3E)-enoyl-CoA = a 4-saturated (2E)-enoyl-CoA [RHEA:45228]
  a (3Z)-enoyl-CoA = a 4-saturated (2E)-enoyl-CoA [RHEA:45900]
Other members. Genes: LOC109709830 (A0A6P5F2P6)
